Organism: Pseudaestuariivita atlantica. Proteins placed by automatic annotation (unreviewed entries).

Sub-pathway: GMP from guanine
Step 1 of 1: hypoxanthine phosphoribosyltransferase (EC 2.4.2.8); xanthine phosphoribosyltransferase (EC 2.4.2.22). Genes: gpt (ATO11_13645, A0A0L1JMJ3)
  IMP + diphosphate = hypoxanthine + 5-phospho-alpha-D-ribose 1-diphosphate [RHEA:17973]
  GMP + diphosphate = guanine + 5-phospho-alpha-D-ribose 1-diphosphate [RHEA:25424]
  XMP + diphosphate = xanthine + 5-phospho-alpha-D-ribose 1-diphosphate [RHEA:10800]

Pathway: GMP biosynthesis via salvage pathway (purine metabolism) in Pseudaestuariivita atlantica.
